Campylobacter jejuni BCW_6920
=============================

Carbohydrate-active enzymes of this genome, by CAZy family (locus or protein name [GenBank protein]).
Taxonomy ID: 197
Lineage: cellular organisms; Bacteria; Pseudomonadati; Campylobacterota; Epsilonproteobacteria; Campylobacterales; Campylobacteraceae; Campylobacter
Glycoside Hydrolases (GH) in 2 proteins; GlycosylTransferases (GT) in 19 proteins; Carbohydrate Esterases (CE) in 1 proteins; Carbohydrate-Binding Modules (CBM) in 1 proteins

GH23
  BKM79_04190 [AOY03776.1]
GH23+CBM50
  BKM79_03235 [AOY02950.1]
GT2
  BKM79_05640 [AOY03315.1]
  BKM79_05730 [AOY03328.1]
  BKM79_05680 [AOY03321.1]
  BKM79_05690 [AOY03323.1]
GT2+GT2
  BKM79_05675 [AOY03320.1]
GT4
  BKM79_05625 [AOY03313.1]
  BKM79_05645 [AOY03316.1]
  BKM79_05635 [AOY03314.1]
GT9
  BKM79_05665 [AOY03319.1]
  BKM79_05735 [AOY03329.1]
GT19
  BKM79_01415 [AOY02669.1]
GT28
  BKM79_05190 [AOY03246.1]
GT32
  BKM79_05685 [AOY03322.1]
  BKM79_05725 [AOY03327.1]
GT42
  BKM79_05700 [AOY03324.1]
GT51
  BKM79_02555 [AOY02847.1]
GT82
  BKM79_05715 (fragment) [AOY03326.1]
GT107+GT107
  BKM79_07065 [AOY03532.1]
GTnc
  BKM79_06550 [AOY03456.1]
CE11
  BKM79_00675 [AOY02541.1]